One subsystem of EMBL GEMs Chryseobacterium wanjuense DSM 17724, a genome-scale metabolic model of Chryseobacterium wanjuense DSM 17724: 4 reactions and 4 genes.
The model file names no subsystems; reactions are grouped by the subsystem or pathway that their identifiers have in BiGG, VMH, KEGG or MetaCyc, so a group may be only a fragment of its pathway.

1. Adenylate kinase (Inorganic triphosphate), EC 2.7.4.3
   AMP + Inorganic triphosphate <-> ADP + Diphosphate  (cytosol)
   Genes: WP_089795035.1

2. CMP deaminase, EC 3.5.4.12
   CMP + H+ + H2O -> Ammonium + UMP  (cytosol)
   Genes: WP_089794503.1

3. CTP synthase  NH3, EC 6.3.4.2
   ATP + Ammonium + UTP -> ADP + CTP + 2 H+ + Phosphate  (cytosol)
   Genes: WP_089789973.1

4. 5-Methylcytosine aminohydrolase, EC 3.5.4.1
   H+ + H2O + 5-Methylcytosine <-> Ammonium + Thymine  (cytosol)
   Genes: WP_089793678.1

Genes: WP_089795035.1, WP_089794503.1, WP_089789973.1, WP_089793678.1

Subsystem: Nucleotide Metabolism